EMBL GEMs Nioella sediminis JS7 11, a genome-scale metabolic model of Nioella sediminis JS7 11: subsystems with one or two reactions
The model file names no subsystems; reactions are grouped by the subsystem or pathway that their identifiers have in BiGG, VMH, KEGG or MetaCyc, so a group may be only a fragment of its pathway.

Benzoate degradation
1. 3-oxoadipyl-CoA thiolase, EC 2.3.1.174
   CoA + 3-Oxoadipyl-CoA => Acetyl-CoA + Succinyl-CoA  (cytosol)
   Genes: WP_071689367.1 or WP_071690861.1

Urea cycle and metabolism of amino groups
1. 4-Aminobutyraldehyde:NAD+ oxidoreductase, EC 1.2.1.3
   4-Aminobutanal + H2O + NADP+ => 4-Aminobutanoate + 2 H+ + NADPH  (cytosol)
   Genes: WP_071689863.1

Aminosugars metabolism
1. Phosphoacetylglucosamine mutase, EC 5.4.2.3
   N-Acetyl-D-glucosamine 6-phosphate <=> N-Acetyl-D-glucosamine 1-phosphate  (cytosol)

Propanoate metabolism
1. Acetyl-CoA synthase (propionate), EC 6.2.1.17
   ATP + CoA + Propionate (n-C3:0) => AMP + Propanoyl-CoA + Diphosphate  (cytosol)
   Genes: WP_071690801.1 or WP_083431286.1
2. (S)-Methylmalonate semialdehyde:NAD+ oxidoreductase (CoA-propanoylating), EC 1.2.1.27
   CoA + NAD+ + (S)-Methylmalonate semialdehyde => CO2 + NADH + Propanoyl-CoA  (cytosol)

Nucleotide Metabolism
1. Adenylate kinase (Inorganic triphosphate), EC 2.7.4.3
   AMP + Inorganic triphosphate <=> ADP + Diphosphate  (cytosol)
   Genes: WP_071689076.1
2. CTP synthase  NH3, EC 6.3.4.2
   ATP + Ammonium + UTP => ADP + CTP + 2 H+ + Phosphate  (cytosol)
   Genes: WP_071688390.1

Nucleotides
1. Adenylate kinase (d form)
   DAMP + DATP <=> 2 DADP  (cytosol)
   Genes: WP_071689076.1
2. Sulfate adenylyltransferase, EC 2.7.7.4
   ATP + H+ + Sulfate => Adenosine 5'-phosphosulfate + Diphosphate  (cytosol)
   Genes: WP_071688593.1

Purine metabolism (De novo)
1. Phosphoribosylaminoimidazole carboxylase  ATP dependent
   5-amino-1-(5-phospho-D-ribosyl)imidazole + ATP + CO2 + H2O => 5-amino-1-(5-phospho-D-ribosyl)imidazole-4-carboxylate + ADP + 2 H+ + Phosphate  (cytosol)
   Genes: WP_071688601.1 and WP_071688602.1

IMP Biosynthesis
1. Phosphoribosylaminoimidazole carboxylase, EC 4.1.1.21
   5-amino-1-(5-phospho-D-ribosyl)imidazole + CO2 <=> 5-amino-1-(5-phospho-D-ribosyl)imidazole-4-carboxylate + H+  (cytosol)
   Genes: WP_071688601.1 and WP_071688602.1

Stickland Reaction
1. D-alanine transaminase, EC 2.6.1.21
   2-Oxoglutarate + D-Alanine <=> D-Glutamate + Pyruvate  (cytosol)
   Genes: WP_071691142.1

Glycerolipid metabolism
1. Alcohol dehydrogenase  glycerol  NADP, EC 1.1.1.72
   D-Glyceraldehyde + H+ + NADPH => Glycerol + NADP+  (cytosol)
   Genes: WP_071690607.1 or WP_071691945.1
2. D-Glyceraldehyde dehydrogenase, EC 1.2.1.3
   D-Glyceraldehyde + H2O + NAD+ => (R)-Glycerate + 2 H+ + NADH  (cytosol)
   Genes: WP_071689199.1 or WP_071689863.1

Redox Metabolism
1. Aldehyde dehydrogenase  formaldehyde  NAD, EC 1.2.1.46
   Formaldehyde + H2O + NAD+ => Formate + 2 H+ + NADH  (cytosol)
   Genes: WP_071689199.1 or WP_071691029.1

beta-Alanine metabolism
1. B alanine pyruvate aminotransferase, EC 2.6.1.18
   Beta-Alanine + Pyruvate <=> L-Alanine + Malonate semialdehyde  (cytosol)

Glycine, serine and threonine metabolism
1. Betaine-aldehyde dehydrogenase, EC 1.2.1.8
   Betaine aldehyde + H2O + NAD+ => Glycine betaine + 2 H+ + NADH  (cytosol)
   Genes: WP_071691537.1
2. Glycine-cleavage complex, EC 1.4.4.2
   Glycine + H+ + Lipoylprotein => CO2 + S Aminomethyldihydrolipoylprotein  (cytosol)

Alternate Carbon and Nitrogen source, Amines and Polyamines Metabolism
1. Betaine-aldehyde dehydrogenase, EC 1.2.1.8
   Betaine aldehyde + H2O + NADP+ => Glycine betaine + 2 H+ + NADPH  (cytosol)
   Genes: WP_071691537.1
2. CHOLINE-SULFATASE-RXN, EC 3.1.6.6
   H2O + Choline sulfate => Choline + H+ + Sulfate  (cytosol)
   Genes: WP_071690837.1

Pyrimidine metabolism
1. DCTP deaminase, EC 3.5.4.13
   CTP + H+ + H2O => Ammonium + UTP  (cytosol)
   Genes: WP_071690369.1
2. Thymidylate synthase (FAD dependent), EC 2.1.1.148
   DUMP + H+ + 5,10-Methylenetetrahydrofolate + NADPH => DTMP + NADP+ + 5,6,7,8-Tetrahydrofolate  (cytosol)
   Genes: WP_071688428.1

Phenylacetyl-CoA pathway
1. 1,2-Dihydroxy-1,2-dihydrophenylacetyl-CoA Hydratase/Isomerase/Ketothiolase complex
   CoA + 2 H2O + 1,2-Dihydroxy-1,2-dihydrophenylacetyl-CoA => (3S)-3-Hydroxyadipyl-CoA + Acetyl-CoA + H+ + H2  (cytosol)
   Genes: WP_071690848.1 and WP_071690850.1 and WP_071690861.1

Riboflavin metabolism
1. GTP cyclohydrolase II
   GTP + 3 H2O => Formate + 2 H+ + Diphosphate + 2 5 Diamino 6 hydroxy 4 5 phosphoribosylamino pyrimidine  (cytosol)
   Genes: WP_071690545.1 or WP_071691766.1
2. Diaminohydroxyphosphoribosylaminopyrimidine deaminase
   H+ + H2O + 2 5 Diamino 6 hydroxy 4 5 phosphoribosylamino pyrimidine => 5-Amino-6-(5'-phosphoribosylamino)uracil + Ammonium  (cytosol)
   Genes: WP_071690999.1

Methane metabolism
1. Formate dehydrogenase, EC 1.2.1.2
   Formate + NAD+ => CO2 + NADH  (cytosol)
   Genes: (WP_071689197.1 and WP_071691426.1) or (WP_071691421.1 and WP_071691422.1 and WP_071691423.1 and WP_071691427.1)

Membrane bioenergetics
1. FMN reductase  NADPH dependent
   FMN + H+ + NADPH => NADP+ + Flavin mononucleotide reduced  (cytosol)

Photosynthesis
1. Ferredoxin---NADP+ reductase, EC 1.18.1.2
   H+ + NADP+ + 2 Reduced ferredoxin <=> NADPH + 2 Oxidized ferredoxin  (cytosol)

One carbon pool by folate
1. Glycine cleavage complex, EC 2.1.2.10
   5,6,7,8-Tetrahydrofolate + S Aminomethyldihydrolipoylprotein => 5,10-Methylenetetrahydrofolate + Ammonium + Dihydrolipolprotein  (cytosol)
   Genes: WP_071689472.1 or WP_071691923.1

Membrane Metabolism
1. GGLUCT2
   5 L Glutamyl L alanine => L-Alanine + 5-Oxoproline  (cytosol)

Galactose metabolism
1. Beta-glucuronidase (tryptophanyl)
   H2O + Tryptophanyl-beta-D-glucuronide => D-Glucuronate + H+ + L-Tryptophan  (cytosol)
2. Glucuronosyltransferase (tryptophanyl)
   L-Tryptophan + UDP-D-glucuronate <=> UDP + Tryptophanyl-beta-D-glucuronide  (cytosol)

Glyoxylate Metabolism
1. Glycolate dehydrogenase (NAD), EC 1.1.1.79
   Glyoxylate + H+ + NADH => Glycolate + NAD+  (cytosol)
   Genes: WP_071688576.1 or WP_071689328.1 or WP_071691339.1
2. Glycolate dehydrogenase (NADP), EC 1.1.1.79
   Glyoxylate + H+ + NADPH => Glycolate + NADP+  (cytosol)
   Genes: WP_071688576.1 or WP_071689328.1

Purine metabolism
1. Gnnuc, EC 3.2.2.8
   Guanosine + H2O => Guanine + D-Ribose  (cytosol)
   Genes: WP_071691591.1

Terpenoid backbone biosynthesis
1. Hydroxymethylglutaryl-CoA lyase, EC 4.1.3.4
   Hydroxymethylglutaryl CoA => Acetoacetate + Acetyl-CoA  (cytosol)
   Genes: WP_071688482.1

Fatty acid elongation
1. B-ketoacyl synthetase (palmitate, n-C16:0), EC 2.3.1.85
   Acetyl-CoA + 20 H+ + 7 Malonyl-CoA + 14 NADPH => 7 CO2 + 8 CoA + 6 H2O + Hexadecanoate (n-C16:0) + 14 NADP+  (cytosol)
   Genes: WP_071689769.1 and WP_071690372.1

Channel-type facilitator
1. Potassium transport out via proton antiport
   Potassium [cytosol] + H+ [extracellular space] => H+ [cytosol] + Potassium [extracellular space]
   Genes: WP_071691958.1 or WP_071691959.1 or WP_071691960.1 or WP_071691962.1 or WP_071691963.1

Starch and sucrose metabolism
1. Alpha glucosidase, EC 3.2.1.20
   H2O + Maltose => 2 D-Glucose  (cytosol)
   Genes: WP_083431363.1

1 2 Propanediol Catabolism
1. Methylmalonate-semialdehyde dehydrogenase (propanol), EC 1.2.1.87
   CoA + NAD+ + Propanal <=> H+ + NADH + Propanoyl-CoA  (cytosol)
   Genes: WP_071689831.1

Inositol Metabolism
1. Methylmalonate-semialdehyde dehydrogenase (malonic semialdehyde), EC 1.2.1.27
   CoA + Malonate semialdehyde + NAD+ => Acetyl-CoA + CO2 + NADH  (cytosol)
   Genes: WP_071689831.1

Other
1. Ammomnium proton dissociation
   H+ + Ammonia <=> Ammonium  (cytosol)
   Genes: none (spontaneous)

Biomass and maintenance functions
1. Nucleoside-triphosphatase (ATP), EC 3.6.4.9
   ATP + H2O => ADP + H+ + Phosphate  (cytosol)
   Genes: WP_071688861.1 or WP_071689260.1 or WP_071691712.1
2. ATP maintenance requirement, EC 3.6.1.15, 3.6.1.3, 3.6.1.5
   ATP + H2O => ADP + H+ + Phosphate  (cytosol)
   Genes: none (spontaneous)

Glutathione metabolism
1. 5-Oxoproline amidohydrolase (ATP-hydrolysing) (ir), EC 3.5.2.9
   ATP + 2 H2O + 5-Oxoproline => ADP + L-Glutamate + H+ + Phosphate  (cytosol)
   Genes: WP_071690825.1

Folate biosynthesis
1. PABB, EC 2.6.1.85
   Chorismate + Ammonium => 4-amino-4-deoxychorismate + H2O  (cytosol)
   Genes: WP_071688534.1

Aromatic Acid Breakdown
1. Phenylacetic acid transport via outer membrane porin
   Phenylacetic acid [extracellular space] <=> Phenylacetic acid [periplasm]
   Genes: WP_071689342.1

Gluconeogenesis
1. Pyruvate dehydrogenase (lipoamide), EC 1.2.4.1
   H+ + Pyruvate + Lipoamide => CO2 + S-Acetyldihydrolipoamide  (cytosol)
2. Pyruvate dehydrogenase (dihydrolipoamide) reversible, EC 2.3.1.12
   CoA + S-Acetyldihydrolipoamide <=> Acetyl-CoA + Dihydrolipoamide  (cytosol)
   Genes: WP_071691352.1

Phenylalanine metabolism
1. Phenylacetyl-CoA oxygenase/reductase
   H2 + O2 + Phenylacetyl-CoA => 1,2-Dihydroxy-1,2-dihydrophenylacetyl-CoA  (cytosol)
   Genes: WP_071690857.1 and WP_071690858.1 and WP_071690859.1 and WP_071690860.1 and WP_071690863.1

Fatty Acid Metabolism
1. PLCD
   H2O + Phosphatidyl 1D myo inositol => 1,2-Diacyl-sn-glycerol (dihexadecanoyl, n-C16:0) + H+ + 1D-myo-Inositol 1-phosphate  (cytosol)

Respiration
1. Polyphosphate kinase
   ATP + Diphosphate => ADP + Inorganic triphosphate  (cytosol)
   Genes: WP_071688668.1 or WP_071690389.1
2. Polyphosphate kinase
   ATP + Phosphate => ADP + Diphosphate  (cytosol)
   Genes: WP_071690389.1

Vitamin B6 metabolism
1. Pyridoxine oxidase, EC 1.4.3.5
   O2 + Pyridoxine => Hydrogen peroxide + Pyridoxal  (cytosol)
   Genes: WP_071689962.1

Pyridoxine Metabolism
1. Pyridoxal oxidase, EC 1.4.3.5
   2 Hydrogen peroxide + Pyridoxamine => 2 H2O + Ammonium + 0.5 O2 + Pyridoxal  (cytosol)
   Genes: WP_071689962.1

Raffinose Metabolism
1. Raffinose hydrolyzing enzyme, EC 3.2.1.26
   H2O + Raffinose => D-Fructose + Melibiose  (cytosol)
   Genes: WP_071689121.1

Alternate Carbon source
1. Raffinose hydrolase, EC 3.2.1.26
   H2O + Raffinose => D-Fructose + Melibiose  (periplasm)
   Genes: WP_071689121.1

Secondary transporters
1. D sorbitol transport in via proton symport
   H+ [extracellular space] + D-Sorbitol [extracellular space] => H+ [cytosol] + D-Sorbitol [cytosol]

Cofactor Metabolism
1. SHCHCS
   Isochorismate + Succinic semialdehyde => 2-Succinyl-6-hydroxy-2,4-cyclohexadiene-1-carboxylate + Pyruvate  (cytosol)

Alanine, aspartate and glutamate metabolism
1. Serine-pyruvate aminotransferase, EC 2.6.1.51
   Pyruvate + L-Serine <=> L-Alanine + Hydroxypyruvate  (cytosol)
   Genes: WP_071688562.1 or WP_071691836.1

Oxidoreduction of electron transfer metabolites
1. Succinyl-coA reductase (NADPH), EC 1.2.1.76
   H+ + NADPH + Succinyl-CoA <=> CoA + NADP+ + Succinic semialdehyde  (cytosol)
   Genes: WP_071689200.1

SUCC transport
1. Succinate transport via ABC system
   ATP [cytosol] + H2O [cytosol] + Succinate [extracellular space] => ADP [cytosol] + H+ [cytosol] + Phosphate [cytosol] + Succinate [cytosol]
   Genes: WP_071691411.1

Cofactor and Prosthetic Group Metabolism
1. Hydrogen peroxide reductase (thioredoxin), EC 1.11.1.16
   Hydrogen peroxide + Reduced thioredoxin => 2 H2O + Oxidized thioredoxin  (cytosol)
   Genes: (WP_071688932.1 and WP_071689920.1) or (WP_071689443.1 and WP_071689920.1)

Tryptophan metabolism
1. Tryptophan transaminase, EC 2.6.1.27
   2-Oxoglutarate + L-Tryptophan <=> L-Glutamate + Indolepyruvate  (cytosol)
   Genes: WP_071690121.1 or WP_071690316.1 or WP_071690638.1 or WP_071690699.1

UREA CYCLE
1. Urease, EC 3.5.1.5
   2 H+ + H2O + Urea => CO2 + 2 Ammonium  (cytosol)
   Genes: (WP_071690509.1 and WP_071690510.1 and WP_071690512.1) or (WP_071690509.1 and WP_071690510.1 and WP_071690512.1 and WP_071690514.1 and WP_071690515.1 and WP_071690542.1 and WP_083431423.1)